Lipopolysaccharide biosynthesis in Cephaloticoccus capnophilus

Class: Bacterial outer membrane biogenesis. Proteins placed by automatic annotation (unreviewed entries).

Member: 3-deoxy-8-phosphooctulonate synthase (EC 2.5.1.55). Genes: kdsA (AXK12_05165, A0A139SLL6)
  D-arabinose 5-phosphate + phosphoenolpyruvate + H2O = 3-deoxy-alpha-D-manno-2-octulosonate-8-phosphate + phosphate [RHEA:14053]
